Pathway: Cationic antimicrobial peptide (CAMP) resistance - Cardiobacterium hominis
KEGG pathway chj01503
Organism: Cardiobacterium hominis (Prokaryotes > Bacteria > other Gammaproteobacteria > Cardiobacterium)
Projected from a reference pathway through KEGG orthologs, so not all of it need apply to this organism.
Only part of this genome's gene assignments is listed here.
Class: Human Diseases > Drug resistance: antimicrobial

[Interactions and regulation (reference wiring, genes placed by orthology)]
- Key: -> activation, -| inhibition, => induced expression, =| repressed expression, --- binding, -+- dissociation, ..> indirect effect, -/- lost interaction, ... state change.
- ttgA --- acrB/mdtC
- the complex of ttgA + acrB/mdtC --- bepC_1/tolC/bepC_2
- lpxA -> KDO2-lipid A

[Genes]
- lpxA (NCTC10426_00903): UDP-N-acetylglucosamine acyltransferase [K00677; EC 2.3.1.129]
- amiC (NCTC10426_02027): N-acetylmuramoyl-L-alanine amidase [K01448; EC 3.5.1.28]
- ttgA (NCTC10426_00393): Probable efflux pump periplasmic linker ttgA precursor [K03585]
- dsbA (NCTC10426_01962): protein dithiol oxidoreductase (disulfide-forming) [K03673; EC 1.8.4.15]
- eptA (NCTC10426_01814): lipid A ethanolaminephosphotransferase [K03760; EC 2.7.8.43]
- ppiB_2 (NCTC10426_00463): peptidyl-prolyl cis-trans isomerase A (cyclophilin A) [K03767; EC 5.2.1.8]
- mucD_1 (NCTC10426_00630): serine protease Do [K04771; EC 3.4.21.107]
- mucD_2 (NCTC10426_00784): serine protease Do [K04771; EC 3.4.21.107]
- bepC_1 (NCTC10426_00479): Outer membrane efflux protein BepC precursor [K12340]
- tolC (NCTC10426_01045): Outer membrane protein tolC precursor [K12340]
- bepC_2 (NCTC10426_02458): Outer membrane efflux protein BepC precursor [K12340]
- acrB (NCTC10426_00392): Acriflavine resistance protein B [K18138]
- mdtC (NCTC10426_00714): Multidrug transporter MdtC [K18138]
